MapMan bin: RNA biosynthesis > transcriptional regulation > transcription factor (bHLH)
Species: Amborella trichopoda
Database: MapMan bin assignment (PLAZA 5.0)
Identifier: 15.5.30
Parent bin: RNA biosynthesis > transcriptional regulation

Genes assigned to this bin (93):
- ATR0001G061
- ATR0022G065
- ATR0064G025
- ATR0064G084
- ATR0090G036
- ATR0099G010
- ATR0144G004
- ATR0205G021
- ATR0208G003
- ATR0304G036
- ATR0304G046
- ATR0304G053
- ATR0304G064
- ATR0307G018
- ATR0315G154
- ATR0317G093
- ATR0329G004
- ATR0329G051
- ATR0561G145
- ATR0564G258
- ATR0564G310
- ATR0564G377
- ATR0568G033
- ATR0568G037
- ATR0580G279
- ATR0580G302
- ATR0582G196
- ATR0582G284
- ATR0584G279
- ATR0585G074
- ATR0589G053
- ATR0598G147
- ATR0602G068
- ATR0602G255
- ATR0602G283
- ATR0605G247
- ATR0605G337
- ATR0618G005
- ATR0618G290
- ATR0626G011
- ATR0626G069
- ATR0626G179
- ATR0661G119
- ATR0661G428
- ATR0665G004
- ATR0665G101
- ATR0665G389
- ATR0665G548
- ATR0665G609
- ATR0680G139
- ATR0680G317
- ATR0680G338
- ATR0681G141
- ATR0684G078
- ATR0684G188
- ATR0686G242
- ATR0686G247
- ATR0691G058
- ATR0691G190
- ATR0693G012
- ATR0693G249
- ATR0706G219
- ATR0737G008
- ATR0739G038
- ATR0739G086
- ATR0743G226
- ATR0745G088
- ATR0749G078
- ATR0763G102
- ATR0767G060
- ATR0772G185
- ATR0782G119
- ATR0782G228
- ATR0787G162
- ATR0789G052
- ATR0796G291
- ATR0800G167
- ATR0804G045
- ATR0804G080
- ATR0810G161
- ATR0824G235
- ATR0829G155
- ATR1088G025
- ATR1089G092
- ATR1091G096
- ATR1125G105
- ATR1127G099
- ATR1134G001
- ATR1134G035
- ATR1136G091
- ATR1145G005
- ATR1155G019
- ATR1155G029
